Organism: Acinetobacter kookii. Proteins placed by automatic annotation (unreviewed entries).

Sub-pathway: pyridoxine 5'-phosphate from D-erythrose 4-phosphate
Step 2 of 5: 4-phosphoerythronate dehydrogenase (EC 1.1.1.290). Genes: pdxB (SAMN05421732_101636, A0A1G6H3V7)
  4-phospho-D-erythronate + NAD(+) = (R)-3-hydroxy-2-oxo-4-phosphooxybutanoate + NADH + H(+) [RHEA:18829]
Step 3 of 5: phosphoserine transaminase (EC 2.6.1.52). Genes: serC (SAMN05421732_101607, A0A1G6H4W7)
  O-phospho-L-serine + 2-oxoglutarate = 3-phosphooxypyruvate + L-glutamate [RHEA:14329]
  4-(phosphooxy)-L-threonine + 2-oxoglutarate = (R)-3-hydroxy-2-oxo-4-phosphooxybutanoate + L-glutamate [RHEA:16573]
Step 4 of 5: 4-hydroxythreonine-4-phosphate dehydrogenase (EC 1.1.1.262). Genes: pdxA (SAMN05421732_11086, A0A1G6NIU5)
  4-(phosphooxy)-L-threonine + NAD(+) = 3-amino-2-oxopropyl phosphate + CO2 + NADH [RHEA:32275]
Step 5 of 5: pyridoxine 5'-phosphate synthase (EC 2.6.99.2). Genes: pdxJ (SAMN05421732_101533, A0A1G6H2D1)
  3-amino-2-oxopropyl phosphate + 1-deoxy-D-xylulose 5-phosphate = pyridoxine 5'-phosphate + phosphate + 2 H2O + H(+) [RHEA:15265]

Pathway: pyridoxine 5'-phosphate biosynthesis (cofactor biosynthesis) in Acinetobacter kookii.
